Organism: Pseudogracilibacillus auburnensis. Proteins placed by automatic annotation (unreviewed entries).

Member: methylisocitrate lyase (EC 4.1.3.30). Genes: DFR56_102155 (A0A2V3W868)
  (2S,3R)-3-hydroxybutane-1,2,3-tricarboxylate = pyruvate + succinate [RHEA:16809]

Pathway: propanoate degradation (organic acid metabolism) in Pseudogracilibacillus auburnensis.
